A KEGG organism pathway
Organism: Stutzerimonas chloritidismutans (Prokaryotes > Bacteria > other Gammaproteobacteria > Stutzerimonas)
Projected from a reference pathway through KEGG orthologs, so not all of it need apply to this organism.
Only part of this genome's gene assignments is listed here.

Genes
- dnaK (LLJ08_03950): molecular chaperone DnaK [K04043]
- groL (LLJ08_04895): chaperonin GroEL [K04077; EC 5.6.1.7]
- htpG (LLJ08_11890): molecular chaperone HtpG [K04079]

Name of this pathway: Integrated stress response (ISR) signaling pathway - Stutzerimonas chloritidismutans
KEGG pathway pchl04156
Class: Cellular Processes > Cell growth and death
